D-glycero-D-manno-heptose 7-phosphate biosynthesis in Candidatus Omnitrophus magneticus

Class: Carbohydrate biosynthesis. Proteins placed by automatic annotation (unreviewed entries).

Sub-pathway: D-glycero-alpha-D-manno-heptose 7-phosphate and D-glycero-beta-D-manno-heptose 7-phosphate from sedoheptulose 7-phosphate
Step 1 of 1: D-sedoheptulose-7-phosphate isomerase (EC 5.3.1.28). Genes: gmhA (OMAG_001939, A0A0F0CLT9)
  2 D-sedoheptulose 7-phosphate = D-glycero-alpha-D-manno-heptose 7-phosphate + D-glycero-beta-D-manno-heptose 7-phosphate [RHEA:27489]
